Pathway: Circadian rhythm - fly - Myotis daubentonii (Daubenton's bat)
KEGG pathway mdt04711
Organism: Myotis daubentonii (Daubenton's bat) (Eukaryotes > Animals > Mammals > Chiroptera)
Projected from a reference pathway through KEGG orthologs, so not all of it need apply to this organism.
Class: Organismal Systems > Environmental adaptation

## Interactions and regulation (reference wiring, genes placed by orthology)
Key: -> activation, -| inhibition, => induced expression, =| repressed expression, --- binding, -+- dissociation, ..> indirect effect, -/- lost interaction, ... state change.
CSNK1E phosphorylates PER2
PER2 -> the complex of CSNK1E + PER2
the complex of CSNK1E + PER2 ... the complex of CSNK1E + PER2
the complex of CSNK1E + PER2 ... the complex of CSNK1E + PER2
the complex of CSNK1E + PER2 -| the complex of BMAL1 + CLOCK
the complex of BMAL1 + CLOCK => PER2; HLF
HLF => CLOCK; BMAL1
the complex of LSM12 + ATXN2/ATXN2L -> PER2 (indirect effect)

## Genes
CLOCK (132218918): circadian locomoter output cycles kaput protein [K02223; EC 2.3.1.48]
BMAL1 (132240991): aryl hydrocarbon receptor nuclear translocator-like protein 1 [K02296]
PER2 (132238413): period circadian protein 2 [K02633]
GSK3B (132230375): glycogen synthase kinase-3 beta isoform X1 [K03083; EC 2.7.11.26]
CSNK1E (132226969): casein kinase 1, epsilon [K08960; EC 2.7.11.1]
HLF (132218384): hepatic leukemia factor [K09057]
ATXN2 (132221843): (RefSeq) ataxin-2 isoform X1 [K23625]
ATXN2L (132232803): (RefSeq) ataxin-2-like protein isoform X1 [K23625]
LSM12 (132218721): protein LSM12 [K23643]
